Peptidoglycan biosynthesis in Psychrobacter glaciei
Subsystem of Psychrobacter_glaciei_A27_bc71_testmultiplegenomes (TheMEMOLab/SalmonMicrobialGenomeAtlas_SMGA), a genome-scale metabolic model of Psychrobacter glaciei. It holds 7 reactions and 8 genes.
The model file names no subsystems; reactions are grouped by the subsystem or pathway that their identifiers have in BiGG, VMH, KEGG or MetaCyc, so a group may be only a fragment of its pathway.

reaction | equation | compartment | EC | gene rule | PMID
UDP N acetylmuramoyl L alanyl D glutamyl L lysine alanyl D alanine | ATP + D-Alanyl-D-alanine + UDP-N-acetylmuramoyl-L-alanyl-gamma-D-glutamyl-L-lysine => H+ + ADP + Phosphate + UDP-N-acetylmuramoyl-L-alanyl-gamma-D-glutamyl-L-lysyl-D-alanyl-D-alanine | cytosol | 6.3.2.10 | Psychrobacter_glaciei_A27_bc71__testmultiplegenomes.RAST.CDS.1145 or Psychrobacter_glaciei_A27_bc71__testmultiplegenomes.RAST.CDS.11 | -
UDPMurAcoyl L Ala D gamma Glu L Lys D Ala D Ala undecaprenyl phosphate phospho N acetylmuramoyl pentapeptide transferase | UDP-N-acetylmuramoyl-L-alanyl-gamma-D-glutamyl-L-lysyl-D-alanyl-D-alanine + Undecaprenyl phosphate <=> UMP + Undecaprenyl-diphospho-N-acetylmuramoyl-L-alanyl-gamma-D-glutamyl-L-lysyl-D-alanyl-D-alanine | cytosol | 2.7.8.13 | Psychrobacter_glaciei_A27_bc71__testmultiplegenomes.RAST.CDS.10 | -
UDP N acetyl D glucosamine N acetyl alpha D muramyloyl L Ala gamma D Glu L Lys D Ala D Ala diphosphoundecaprenol 4 beta N acetylglucosaminlytransferase | UDP-N-acetyl-D-glucosamine + Undecaprenyl-diphospho-N-acetylmuramoyl-L-alanyl-gamma-D-glutamyl-L-lysyl-D-alanyl-D-alanine <=> UDP + Undecaprenyl-diphospho-N-acetylmuramoyl-(N-acetylglucosamine)-L-alanyl-gamma-D-glutamyl-L-lysyl-D-alanyl-D-alanine | cytosol | 2.4.1.227 | Psychrobacter_glaciei_A27_bc71__testmultiplegenomes.RAST.CDS.2656 or Psychrobacter_glaciei_A27_bc71__testmultiplegenomes.RAST.CDS.2655 | -
Undecaprenyl diphospho N acetylmuramoyl N acetylglucosamine L alanyl gamma D glutamyl L lysyl D alanyl D alanine ammonia ligase ADP forming | ATP + Ammonium + Undecaprenyl-diphospho-N-acetylmuramoyl-(N-acetylglucosamine)-L-alanyl-gamma-D-glutamyl-L-lysyl-D-alanyl-D-alanine => H+ + ADP + Phosphate + Undecaprenyl-diphospho-N-acetylmuramoyl-(N-acetylglucosamine)-L-alanyl-D-isoglutaminyl-L-lysyl-D-alanyl-D-alanine | cytosol | 6.3.5.- | Psychrobacter_glaciei_A27_bc71__testmultiplegenomes.RAST.CDS.1895 or Psychrobacter_glaciei_A27_bc71__testmultiplegenomes.RAST.CDS.1896 | -
UDP N acetylmuramoyl L alanyl gamma D glutamyl meso 2 6 diaminopimeloyl D alanyl D alanine undecaprenyl phosphate phospho N acetylmuramoyl pentapeptide transferase | UDP-N-acetylmuramoyl-L-alanyl-D-glutamyl-meso-2,6-diaminopimeloyl-D-alanyl-D-alanine + Undecaprenyl phosphate <=> UMP + Undecaprenyl-diphospho-N-acetylmuramoyl-L-alanyl-D-glutamyl-meso-2,6-diaminopimeloyl-D-alanyl-D-alanine | cytosol | 2.7.8.13 | Psychrobacter_glaciei_A27_bc71__testmultiplegenomes.RAST.CDS.10 | -
UDP N acetyl D glucosamine undecaprenyl diphospho N acetylmuramoyl L alanyl gamma D glutamyl meso 2 6 diaminopimeloyl D alanyl D alanine 4 beta N acetylglucosaminlytransferase | UDP-N-acetyl-D-glucosamine + Undecaprenyl-diphospho-N-acetylmuramoyl-L-alanyl-D-glutamyl-meso-2,6-diaminopimeloyl-D-alanyl-D-alanine <=> UDP + Undecaprenyl-diphospho-N-acetylmuramoyl-(N-acetylglucosamine)-L-ala-D-glu-meso-2,6-diaminopimeloyl-D-ala-D-ala | cytosol | 2.4.1.227 | Psychrobacter_glaciei_A27_bc71__testmultiplegenomes.RAST.CDS.2655 or Psychrobacter_glaciei_A27_bc71__testmultiplegenomes.RAST.CDS.2656 | -
undecaprenyl diphosphate phosphohydrolase | H2O + Undecaprenyl diphosphate => 2 H+ + Phosphate + Undecaprenyl phosphate | cytosol | 3.6.1.27 | Psychrobacter_glaciei_A27_bc71__testmultiplegenomes.RAST.CDS.2602 | -